Tetrahydrofolate interconversion in Pseudolactococcus insecticola

Class: One-carbon metabolism. Proteins placed by automatic annotation (unreviewed entries).

Member: glycine hydroxymethyltransferase (EC 2.1.2.1). Genes: glyA (Hs20B_00480, A0A6A0B2W6)
  (6R)-5,10-methylene-5,6,7,8-tetrahydrofolate + glycine + H2O = (6S)-5,6,7,8-tetrahydrofolate + L-serine [RHEA:15481]
Member: methylenetetrahydrofolate reductase (NADH) (EC 1.5.1.54); methylenetetrahydrofolate reductase [NAD(P)H] (EC 1.5.1.20). Genes: metF (Hs20B_05240, A0A6A0B542)
  (6S)-5-methyl-5,6,7,8-tetrahydrofolate + NAD(+) = (6R)-5,10-methylene-5,6,7,8-tetrahydrofolate + NADH + H(+) [RHEA:19821]
Member: formate--tetrahydrofolate ligase (EC 6.3.4.3). Genes: fhs (Hs20B_02070, A0A6A0B393)
  (6S)-5,6,7,8-tetrahydrofolate + formate + ATP = (6R)-10-formyltetrahydrofolate + ADP + phosphate [RHEA:20221]
Member: methenyltetrahydrofolate cyclohydrolase (EC 3.5.4.9); methylenetetrahydrofolate dehydrogenase (NADP(+)) (EC 1.5.1.5). Genes: folD (Hs20B_01240, A0A6A0B3V7)
  (6R)-5,10-methenyltetrahydrofolate + H2O = (6R)-10-formyltetrahydrofolate + H(+) [RHEA:23700]
  (6R)-5,10-methylene-5,6,7,8-tetrahydrofolate + NADP(+) = (6R)-5,10-methenyltetrahydrofolate + NADPH [RHEA:22812]
